MapMan bin: Cell cycle organisation > mitosis and meiosis > sister chromatid separation > cohesin dissociation > centromeric cohesion protection factor (PANS1)
Species: Schrenkiella parvula
Database: MapMan bin assignment (PLAZA 5.0)
Identifier: 13.3.4.4.1
Parent bin: Cell cycle organisation > mitosis and meiosis > sister chromatid separation > cohesin dissociation

Genes assigned to this bin (2):
- Sp3g12450
- Sp6g31280
